Organism: Melioribacter roseus P3M-2, genome GCF_000279145.1 (Other_Bacteria); 18 of 23 orthologous groups of one pathway present.

- AroGA, 3-deoxy-D-arabino-heptulosonate 7-phosphate (DAHP) synthase (COG2876; EC 2.5.1.54): MROS_RS08110 (WP_041356015.1, 678 aa), MROS_RS09975 (WP_014856598.1, 337 aa)
  D-erythrose 4-phosphate + phosphoenolpyruvate + H2O = 7-phospho-2-dehydro-3-deoxy-D-arabino-heptonate + phosphate
- AroB, 3-dehydroquinate synthetase (COG0337; EC 4.2.3.4): MROS_RS07585 (WP_014856141.1, 365 aa)
  7-phospho-2-dehydro-3-deoxy-D-arabino-heptonate = 3-dehydroquinate + phosphate
- AroQ, 3-dehydroquinate dehydratase (COG0757; EC 4.2.1.10): MROS_RS12905 (WP_014857171.1, 141 aa)
  3-dehydroquinate = 3-dehydroshikimate + H2O
- AroE, Shikimate 5-dehydrogenase (COG0169; EC 1.1.1.25): MROS_RS06840 (WP_014855996.1, 293 aa)
  shikimate + NADP(+) = 3-dehydroshikimate + NADPH + H(+)
- AroK, Shikimate kinase (COG0703; EC 2.7.1.71): MROS_RS07580 (WP_014856140.1, 182 aa)
  shikimate + ATP = 3-phosphoshikimate + ADP + H(+)
- AroA, 5-enolpyruvylshikimate-3-phosphate synthase (COG0128; EC 2.5.1.19): MROS_RS09870 (WP_014856577.1, 426 aa)
  3-phosphoshikimate + phosphoenolpyruvate = 5-O-(1-carboxyvinyl)-3-phosphoshikimate + phosphate
- AroC, Chorismate synthase (COG0082; EC 4.2.3.5): MROS_RS13355 (WP_014857258.1, 403 aa)
  5-O-(1-carboxyvinyl)-3-phosphoshikimate = chorismate + phosphate
- PheA, Chorismate mutase (COG1605; EC 5.4.99.5): MROS_RS08110 (WP_041356015.1, 678 aa)
  chorismate = prephenate
- PheA2, Prephenate dehydratase (COG0077; EC 4.2.1.51): MROS_RS08110 (WP_041356015.1, 678 aa)
  prephenate + H(+) = 3-phenylpyruvate + CO2 + H2O
- TyrA, Prephenate dehydrogenase (COG0287; EC 1.3.1.12): MROS_RS09980 (WP_014856599.1, 362 aa)
  prephenate + NAD(+) = 3-(4-hydroxyphenyl)pyruvate + CO2 + NADH
- TrpE, Anthranilate/para-aminobenzoate synthases component I (COG0147): MROS_RS06105 (WP_014855855.1, 321 aa), MROS_RS14295 (WP_014857440.1, 493 aa)
- PabA, Anthranilate/para-aminobenzoate synthase component II (glutamine amidotransferase) (COG0512): MROS_RS14300 (WP_014857441.1, 189 aa)
- TrpD, Anthranilate phosphoribosyltransferase glycosyltransferase domain (COG0547; EC 2.4.2.18): MROS_RS14305 (WP_014857442.1, 337 aa)
  N-(5-phospho-beta-D-ribosyl)anthranilate + diphosphate = 5-phospho-alpha-D-ribose 1-diphosphate + anthranilate
- TrpF, Phosphoribosylanthranilate isomerase (COG0135; EC 5.3.1.24): MROS_RS07415 (WP_014856108.1, 215 aa), MROS_RS14315 (WP_014857444.1, 213 aa)
  N-(5-phospho-beta-D-ribosyl)anthranilate = 1-(2-carboxyphenylamino)-1-deoxy-D-ribulose 5-phosphate
- TrpC, Indole-3-glycerol phosphate synthase (COG0134; EC 4.1.1.48): MROS_RS14310 (WP_014857443.1, 267 aa)
  1-(2-carboxyphenylamino)-1-deoxy-D-ribulose 5-phosphate + H(+) = (1S,2R)-1-C-(indol-3-yl)glycerol 3-phosphate + CO2 + H2O
- TrpA, Tryptophan synthase alpha chain (COG0159; EC 4.2.1.20): MROS_RS14325 (WP_014857446.1, 259 aa)
  (1S,2R)-1-C-(indol-3-yl)glycerol 3-phosphate + L-serine = D-glyceraldehyde 3-phosphate + L-tryptophan + H2O
- TrpB, Tryptophan synthase beta chain (COG0133; EC 4.2.1.20): MROS_RS14320 (WP_014857445.1, 397 aa)
  (1S,2R)-1-C-(indol-3-yl)glycerol 3-phosphate + L-serine = D-glyceraldehyde 3-phosphate + L-tryptophan + H2O
- TrpB2, Predicted alternative tryptophan synthase beta-subunit (paralog of TrpB) (COG1350; EC 4.2.1.20): MROS_RS02775 (WP_014855214.1, 436 aa)
  (1S,2R)-1-C-(indol-3-yl)glycerol 3-phosphate + L-serine = D-glyceraldehyde 3-phosphate + L-tryptophan + H2O
Not found in this genome: AroG1 (COG0722), AroG2 (COG3200), AroD (COG0710), AroK2 (COG1685), AroH (COG4401)

Pathway or system: Aromatic amino acid biosynthesis.
